A KEGG organism pathway
Organism: Companilactobacillus alimentarius (Prokaryotes > Bacteria > Bacilli > Companilactobacillus)
Projected from a reference pathway through KEGG orthologs, so not all of it need apply to this organism.

Genes:
* LA20249_05340: hypothetical protein [K01197; EC 3.2.1.35]
* LA20249_02025: N(4)-(beta-N-acetylglucosaminyl)-L-asparaginase [K01444; EC 3.5.1.26]

This pathway is Lysosome - Companilactobacillus alimentarius.
KEGG pathway lali04142
Class: Cellular Processes > Transport and catabolism
